A KEGG organism pathway
Organism: Tomitella fengzijianii (Prokaryotes > Bacteria > Actinomycetota > Tomitella)
The steps and any description are KEGG's general ones. This genome's genes are matched to them by orthology.

[Interactions and regulation (reference wiring, genes placed by orthology)]
- FO059_11035 [iscS] activates FO059_04700 [TST]/FO059_05295 [TST]/FO059_16900 [TST].
- FO059_06010 [moaD] binds FO059_13730 [moeZR].
- FO059_06010 [moaD] activates FO059_06000 [MOCS2B].
- FO059_11035 [iscS] activates FO059_13730 [moeZR].

[Genes]
- FO059_11035: cysteine desulfurase [K04487; EC 2.8.1.7]
- FO059_04700: sulfurtransferase [K01011; EC 2.8.1.1, 2.8.1.2]
- FO059_05295: sulfurtransferase [K01011; EC 2.8.1.1, 2.8.1.2]
- FO059_16900: sulfurtransferase [K01011; EC 2.8.1.1, 2.8.1.2]
- mnmA (FO059_11030): tRNA 2-thiouridine(34) synthase MnmA [K00566; EC 2.8.1.13]
- FO059_06000: molybdenum cofactor biosynthesis protein MoaE [K03635; EC 2.8.1.12]
- moaA (FO059_06015): GTP 3',8-cyclase MoaA [K03639; EC 4.1.99.22]
- FO059_06010: MoaD/ThiS family protein [K03636]
- FO059_13730: adenylyltransferase/sulfurtransferase MoeZ [K21147; EC 2.7.7.80, 2.7.7.-, 2.8.1.11, 2.8.1.-]
- moaC (FO059_05990): cyclic pyranopterin monophosphate synthase MoaC [K03637; EC 4.6.1.17]
- thiS (FO059_14960): sulfur carrier protein ThiS [K03154]

The pathway described above: Sulfur relay system - Tomitella fengzijianii
KEGG pathway toy04122
Class: Genetic Information Processing > Folding, sorting and degradation
